A KEGG organism pathway
Organism: Pseudescherichia vulneris (Prokaryotes > Bacteria > Enterobacteria > Pseudescherichia)
Genes are placed on KEGG's reference pathway by orthology. The organism may not use every step.
Only part of this genome's gene assignments is listed here.

Reactions
- Urea => Urea-1-carboxylate. ATP + Urea + HCO3- <=> ADP + Orthophosphate + Urea-1-carboxylate (R00774, EC 6.3.4.6). Catalysed by urea/guanidine carboxylase: uca (LMA04_02880), uca (LMA04_16690).
- Urea-1-carboxylate => CO2. Urea-1-carboxylate + H2O <=> 2 CO2 + 2 Ammonia (R00005, EC 3.5.1.54). Catalysed by allophanate hydrolase: atzF (LMA04_02875).
- ATP + Guanidine + HCO3- <=> ADP + Orthophosphate + Carboxyguanidine (R13626, EC 6.3.4.26). Catalysed by urea/guanidine carboxylase: uca.
- Carboxyguanidine + H2O <=> Urea-1-carboxylate + Ammonia (R13628, EC 3.5.1.140). Catalysed by carboxyguanidine deiminase: LMA04_16680; carboxyguanidine deiminase: LMA04_16685.

This pathway is Atrazine degradation - Pseudescherichia vulneris.
KEGG pathway pvj00791
Class: Metabolism > Xenobiotics biodegradation and metabolism
